Organism: Natrinema salaciae. Proteins placed by automatic annotation (unreviewed entries).

Member: coenzyme F420-0:L-glutamate ligase (EC 6.3.2.31); coenzyme F420-1:gamma-L-glutamate ligase (EC 6.3.2.34). Genes: cofE (SAMN04489841_3563, A0A1H9MZR1)
  oxidized coenzyme F420-0 + GTP + L-glutamate = oxidized coenzyme F420-1 + GDP + phosphate + H(+) [RHEA:30555]
  oxidized coenzyme F420-1 + GTP + L-glutamate = oxidized coenzyme F420-2 + GDP + phosphate + H(+) [RHEA:30523]
Member: 2-phospho-L-lactate guanylyltransferase (EC 2.7.7.68). Genes: cofC (SAMN04489841_4406, A0A1H9RI55)
  (2S)-2-phospholactate + GTP + H(+) = (2S)-lactyl-2-diphospho-5'-guanosine + diphosphate [RHEA:63424]
Member: 2-phospho-L-lactate transferase (EC 2.7.8.28). Genes: cofD (SAMN04489841_1189, A0A1H9CY03)
  (2S)-lactyl-2-diphospho-5'-guanosine + 7,8-didemethyl-8-hydroxy-5-deazariboflavin = oxidized coenzyme F420-0 + GMP + H(+) [RHEA:63444]
Other members. Genes: SAMN04489841_2953 (A0A1H9LH26)

Pathway: coenzyme F420 biosynthesis (cofactor biosynthesis) in Natrinema salaciae.
